Photosynthesis > photophosphorylation > chlororespiration > non-heme diiron quinol oxidase (PTOX)
Chenopodium quinoa, MapMan bin assignment (MapMan store resource 546)

Identifier: 1.1.8.2
Parent bin: Photosynthesis > photophosphorylation > chlororespiration

Genes assigned to this bin (2):
- aur62021889-ra
- aur62012769-ra
